One carbon pool by folate in Klebsiella quasipneumoniae
Subsystem of Klebsiella_quasipneumoniae_IF1SW_P4 (RamanLab/Metabolic-Modelling-of-the-ISS-Microbiome), a genome-scale metabolic model of Klebsiella quasipneumoniae. It holds 3 reactions.
The model file names no subsystems; reactions are grouped by the subsystem or pathway that their identifiers have in BiGG, VMH, KEGG or MetaCyc, so a group may be only a fragment of its pathway.

reaction | equation | compartment | EC | gene rule | PMID
5,6,7,8-Tetrahydrofolate:NAD+ oxidoreductase | 2 NADH + 2 H+ + Folate → 2 NAD + Tetrahydrofolate | cytosol | 1.5.1.3 | - | -
10-formyltetrahydrofolate:NADP+ oxidoreductase | H+ + CO2 + Tetrahydrofolate + NADPH → H2O + 10-Formyltetrahydrofolate + NADP | cytosol | 1.5.1.6 | - | -
5-methyltetrahydrofolate:NADP+ oxidoreductase | NADPH + 5-10-Methylenetetrahydrofolate + H+ → NADP + 5-Methyltetrahydrofolate | cytosol | 1.5.1.20 | - | -